L-leucine biosynthesis in Cohnella zeiphila

Class: Amino-acid biosynthesis. Proteins placed by automatic annotation (unreviewed entries).

Sub-pathway: L-leucine from 3-methyl-2-oxobutanoate
Step 1 of 4: 2-isopropylmalate synthase (EC 2.3.3.13). Genes: leuA (H7C18_02875, A0A7X0SH10), leuA (H7C18_32670, A0A7X0ST74)
  3-methyl-2-oxobutanoate + acetyl-CoA + H2O = (2S)-2-isopropylmalate + CoA + H(+) [RHEA:21524]
Step 2 of 4: 3-isopropylmalate dehydratase (EC 4.2.1.33). Genes: leuD (H7C18_18580, A0A7X0SN70), leuC (H7C18_18575, A0A7X0VWW3)
  (2R,3S)-3-isopropylmalate = (2S)-2-isopropylmalate [RHEA:32287]
Step 3 of 4: 3-isopropylmalate dehydrogenase (EC 1.1.1.85). Genes: leuB (H7C18_09160, A0A7X0SJE1)
  (2R,3S)-3-isopropylmalate + NAD(+) = 4-methyl-2-oxopentanoate + CO2 + NADH [RHEA:32271]
Step 4 of 4: branched-chain-amino-acid transaminase (EC 2.6.1.42). Genes: ilvE (H7C18_00290, A0A7X0SG40)
  L-isoleucine + 2-oxoglutarate = (S)-3-methyl-2-oxopentanoate + L-glutamate [RHEA:24801]
  L-valine + 2-oxoglutarate = 3-methyl-2-oxobutanoate + L-glutamate [RHEA:24813]
  L-leucine + 2-oxoglutarate = 4-methyl-2-oxopentanoate + L-glutamate [RHEA:18321]
Step 4 of 4: branched-chain-amino-acid transaminase (EC 2.6.1.42). Genes: H7C18_19780 (A0A7X0VYP5)
  L-valine + 2-oxoglutarate = 3-methyl-2-oxobutanoate + L-glutamate [RHEA:24813]
  L-isoleucine + 2-oxoglutarate = (S)-3-methyl-2-oxopentanoate + L-glutamate [RHEA:24801]
  L-leucine + 2-oxoglutarate = 4-methyl-2-oxopentanoate + L-glutamate [RHEA:18321]
